A KEGG organism pathway
Organism: Molothrus ater (brown-headed cowbird) (Eukaryotes > Animals > Birds > Passeriformes)
Projected from a reference pathway through KEGG orthologs, so not all of it need apply to this organism.
Only part of this genome's gene assignments is listed here.

Interactions and regulation (reference wiring, genes placed by orthology):
- Key: -> activation, -| inhibition, => induced expression, =| repressed expression, --- binding, -+- dissociation, ..> indirect effect, -/- lost interaction, ... state change.
- 9-cis-Retinoic acid -> RXRA/RXRG (phosphorylation)
- RXRA/RXRG => HMGCS2/HMGCS1; APOA1; PLTP; SCD5/SCD; 118687142 [FADS2]; 118701786 [CYP7A1]; 118684068 [CYP8B1]; NR1H3; DBI; SLC27A4; LPL; ACSL1 group (ACSL1, ACSL5, ACSL3, ACSL6, ACSL4); EHHADH; ACAA1; SCP2; ACOX3/ACOX1/ACOX2; CPT1A/CPT1B; CPT2; ACADM
- the complex of PPARD + RXRA/RXRG => CPT1A/CPT1B; ACADL; LPL; ACOX3/ACOX1/ACOX2; ILK; PDPK1; UBC/118693024 [UBB_C]
- 9(S)-HODE/13(S)-HODE -> PPARG (phosphorylation)
- the complex of PPARG + RXRA/RXRG => SCD5/SCD; NR1H3; SLC27A4; CD36; LPL; ACSL1 group; CPT1A/CPT1B; ADIPOQ; 118686593 [MMP1]; PCK1; 118699512 [AQP7]; GK

Genes:
- ACOX3 (118686121): acyl-CoA oxidase [K00232; EC 1.3.3.6]
- ACOX1 (118693675): acyl-CoA oxidase [K00232; EC 1.3.3.6]
- ACADM (118689634): acyl-CoA dehydrogenase [K00249; EC 1.3.8.7]
- ACADL (118689027): long-chain-acyl-CoA dehydrogenase [K00255; EC 1.3.8.8]
- 118701786: cholesterol 7alpha-monooxygenase [K00489; EC 1.14.14.23]
- SCD5 (118685918): stearoyl-CoA desaturase (Delta-9 desaturase) [K00507; EC 1.14.19.1]
- SCD (118688187): stearoyl-CoA desaturase (Delta-9 desaturase) [K00507; EC 1.14.19.1]
- GK (118684543): glycerol kinase [K00864; EC 2.7.1.30]
- LPL (118699485): lipoprotein lipase [K01059; EC 3.1.1.34]
- 118686593: matrix metalloproteinase-1 (interstitial collagenase) [K01388; EC 3.4.24.7]
- PCK1 (118694503): phosphoenolpyruvate carboxykinase (GTP) [K01596; EC 4.1.1.32]
- HMGCS2 (118689605): hydroxymethylglutaryl-CoA synthase [K01641; EC 2.3.3.10]
- HMGCS1 (118699175): hydroxymethylglutaryl-CoA synthase [K01641; EC 2.3.3.10]
- ACSL1 (118686046): long-chain-fatty-acid---CoA ligase [K01897; EC 6.2.1.3]
- ACSL5 (118688252): long-chain-fatty-acid---CoA ligase [K01897; EC 6.2.1.3]
- ACSL3 (118690038): long-chain-fatty-acid---CoA ligase [K01897; EC 6.2.1.3]
- ACSL6 (118692243): long-chain-fatty-acid---CoA ligase [K01897; EC 6.2.1.3]
- ACSL4 (118698538): long-chain-fatty-acid---CoA ligase [K01897; EC 6.2.1.3]
- PPARD (118696341): peroxisome proliferator-activated receptor delta [K04504]
- CD36 (118698319): CD36 antigen [K06259]
- ILK (118686321): integrin-linked kinase [K06272; EC 2.7.11.1]
- PDPK1 (118692748): 3-phosphoinositide dependent protein kinase-1 [K06276; EC 2.7.11.1]
- ADIPOQ (118690153): adiponectin [K07296]
- 118684068: sterol 12-alpha-hydroxylase [K07431; EC 1.14.14.139]
- ACAA1 (118701768): acetyl-CoA acyltransferase 1 [K07513; EC 2.3.1.16]
- EHHADH (118690388): enoyl-CoA hydratase / 3-hydroxyacyl-CoA dehydrogenase / 3,2-trans-enoyl-CoA isomerase [K07514; EC 4.2.1.17, 1.1.1.35, 5.3.3.8]
- RXRA (118693392): retinoid X receptor alpha [K08524]
- RXRG (118689486): retinoid X receptor gamma [K08526]
- PPARG (118700311): peroxisome proliferator-activated receptor gamma [K08530]
- NR1H3 (118687618): liver X receptor alpha [K08536]
- SLC27A4 (118693431): solute carrier family 27 (fatty acid transporter), member 1/4 [K08745; EC 6.2.1.-]
- 118701334: solute carrier family 27 (fatty acid transporter), member 2 [K08746; EC 6.2.1.-, 6.2.1.3]
- FABP5 (118700101): fatty acid-binding protein 5, epidermal [K08754]
- APOA1 (118695674): apolipoprotein A-I [K08757]
- PLTP (118694595): phospholipid transfer protein [K08761]
- DBI (118689044): diazepam-binding inhibitor (GABA receptor modulator, acyl-CoA-binding protein) [K08762]
- SCP2 (118689606): sterol carrier protein 2 [K08764; EC 2.3.1.176]
- CPT1A (118687238): carnitine O-palmitoyltransferase 1, liver isoform [K08765; EC 2.3.1.21]
- CPT2 (118689433): carnitine O-palmitoyltransferase 2 [K08766; EC 2.3.1.21]
- 118693024: ubiquitin B/C [K08770]
- UBC (118694005): ubiquitin B/C [K08770]
- 118699512: aquaporin-7 [K08771]
- ACOX2 (118691586): 3alpha,7alpha,12alpha-trihydroxy-5beta-cholestanoyl-CoA 24-hydroxylase [K10214; EC 1.17.99.3]
- 118687142: acyl-CoA 6-desaturase (Delta-6 desaturase) [K10226; EC 1.14.19.3]
- CPT1B (118698399): carnitine O-palmitoyltransferase 1, muscle isoform [K19523; EC 2.3.1.21]

The pathway described above: PPAR signaling pathway - Molothrus ater (brown-headed cowbird)
KEGG pathway mate03320
Class: Organismal Systems > Endocrine system

Peroxisome proliferator-activated receptors (PPARs) are nuclear hormone receptors that are activated by fatty acids and their derivatives. PPAR has three subtypes (PPARalpha, beta/delta, and gamma) showing different expression patterns in vertebrates. Each of them is encoded in a separate gene and binds fatty acids and eicosanoids. PPARalpha plays a role in the clearance of circulating or cellular lipids via the regulation of gene expression involved in lipid metabolism in liver and skeletal muscle. PPARbeta/delta is involved in lipid oxidation and cell proliferation. PPARgamma promotes adipocyte differentiation to enhance blood glucose uptake.
